# Thiamine metabolism - Halalkaliarchaeum sp. AArc-CO
KEGG pathway haaa00730
Organism: Halalkaliarchaeum sp. AArc-CO (Prokaryotes > Archaea > Methanobacteriota > Halalkaliarchaeum)
The steps and any description are KEGG's general ones. This genome's genes are matched to them by orthology.
Class: Metabolism > Metabolism of cofactors and vitamins

[Thiamine biosynthesis, archaea, AIR (+ NAD+) => TMP/TPP (module M00896, partly present)]
1) Glycine + NAD+ => ADP-5-ethyl-4-methylthiazole-2-carboxylate. Reaction R12026. No gene is listed for this step.
2) ADP-5-ethyl-4-methylthiazole-2-carboxylate => 2-(2-Carboxy-4-methylthiazol-5-yl)ethyl phosphate. Reaction R10711. No gene is listed for this step.
3) New starting compound: Aminoimidazole ribotide => 4-Amino-2-methyl-5-(phosphooxymethyl)pyrimidine. Reaction R03472. No gene is listed for this step.
4) 4-Amino-2-methyl-5-(phosphooxymethyl)pyrimidine => 4-Amino-5-hydroxymethyl-2-methylpyrimidine diphosphate. ATP + 4-Amino-2-methyl-5-(phosphooxymethyl)pyrimidine <=> ADP + 4-Amino-5-hydroxymethyl-2-methylpyrimidine diphosphate (R04509, EC 2.7.4.7). Catalysed by hydroxymethylpyrimidine kinase / phosphomethylpyrimidine kinase / thiamine-phosphate diphosphorylase: thiD (AArcCO_1441).
5) 4-Amino-5-hydroxymethyl-2-methylpyrimidine diphosphate + 2-(2-Carboxy-4-methylthiazol-5-yl)ethyl phosphate => Thiamin monophosphate. 4-Amino-5-hydroxymethyl-2-methylpyrimidine diphosphate + 2-(2-Carboxy-4-methylthiazol-5-yl)ethyl phosphate <=> Thiamin monophosphate + Diphosphate + CO2 (R10712, EC 2.5.1.3). Catalysed by hydroxymethylpyrimidine kinase / phosphomethylpyrimidine kinase / thiamine-phosphate diphosphorylase: thiD.
6) Thiamin monophosphate => Thiamin diphosphate. ATP + Thiamin monophosphate <=> ADP + Thiamin diphosphate (R00617, EC 2.7.4.16). Catalysed by thiamine-monophosphate kinase: thiL (AArcCO_0507).

[Thiamine salvage pathway, HMP/HET => TMP (module M00899, partly present)]
1) 5-(2-Hydroxyethyl)-4-methylthiazole => 4-Methyl-5-(2-phosphooxyethyl)thiazole. Reaction R04448. No gene is listed for this step.
2) New starting compound: 4-Amino-5-hydroxymethyl-2-methylpyrimidine => 4-Amino-2-methyl-5-(phosphooxymethyl)pyrimidine. ATP + 4-Amino-5-hydroxymethyl-2-methylpyrimidine <=> ADP + 4-Amino-2-methyl-5-(phosphooxymethyl)pyrimidine (R03471, EC 2.7.1.49). Catalysed by hydroxymethylpyrimidine kinase / phosphomethylpyrimidine kinase / thiamine-phosphate diphosphorylase: thiD.
3) 4-Amino-2-methyl-5-(phosphooxymethyl)pyrimidine => 4-Amino-5-hydroxymethyl-2-methylpyrimidine diphosphate. Reaction R04509 (thiD), as in step 4 of module M00896.
4) 4-Amino-5-hydroxymethyl-2-methylpyrimidine diphosphate + 4-Methyl-5-(2-phosphooxyethyl)thiazole => Thiamin monophosphate. 4-Amino-5-hydroxymethyl-2-methylpyrimidine diphosphate + 4-Methyl-5-(2-phosphooxyethyl)thiazole <=> Diphosphate + Thiamin monophosphate (R03223, EC 2.5.1.3). Catalysed by hydroxymethylpyrimidine kinase / phosphomethylpyrimidine kinase / thiamine-phosphate diphosphorylase: thiD.

[Further reactions]
Adenylyl-[sulfur-carrier protein] => Thiocarboxy-[sulfur-carrier protein]. [Enzyme]-S-sulfanylcysteine + Adenylyl-[sulfur-carrier protein] + Reduced acceptor <=> AMP + Thiocarboxy-[sulfur-carrier protein] + [Enzyme]-cysteine + Acceptor (R07461, EC 2.8.1.4). Catalysed by tRNA uracil 4-sulfurtransferase: thiI (AArcCO_0485).
Thiamin diphosphate => Thiamin triphosphate. Thiamin diphosphate + ADP <=> Thiamin triphosphate + AMP (R11319, EC 2.7.4.3). Catalysed by adenylate kinase: adk (AArcCO_1742), adkA (AArcCO_2217).
